# RNA processing > RNA surveillance > exosome complex

Organism: Elaeis guineensis
Source: MapMan bin assignment (PLAZA 5.0)

RNA processing > RNA surveillance > exosome complex > EXO9 core complex (7):
p5.00_sc00002_p0084, p5.00_sc00017_p0280, p5.00_sc00053_p0047, p5.00_sc00054_p0147, p5.00_sc00126_p0070, p5.00_sc00167_p0006, p5.00_sc00537_p0001

RNA processing > RNA surveillance > exosome complex > associated co-factor activities (19):
p5.00_sc00263_p0018, p5.00_sc00020_p0224, p5.00_sc00109_p0014, p5.00_sc00153_p0021, p5.00_sc00065_p0052, p5.00_sc00170_p0004, p5.00_sc00004_p0419, p5.00_sc00199_p0016, p5.00_sc00199_p0015, p5.00_sc00004_p0084, p5.00_sc00077_p0035, p5.00_sc00065_p0031, p5.00_sc00139_p0002, p5.00_sc00254_p0037, p5.00_sc00262_p0006, p5.00_sc00337_p0010, p5.00_sc00103_p0114, p5.00_sc00140_p0046, p5.00_sc00107_p0005

Identifier: 16.4.1
Parent bin: RNA processing > RNA surveillance
Child terms with annotated genes: RNA processing > RNA surveillance > exosome complex > EXO9 core complex (7); RNA processing > RNA surveillance > exosome complex > associated co-factor activities (19)
